XMP biosynthesis via de novo pathway in Rivibacter subsaxonicus

Class: Purine metabolism. Proteins placed by automatic annotation (unreviewed entries).

Sub-pathway: XMP from IMP
Step 1 of 1: IMP dehydrogenase (EC 1.1.1.205). Genes: guaB (EV670_2626, A0A4V2FTH9)
  IMP + NAD(+) + H2O = XMP + NADH + H(+) [RHEA:11708]
